Prostaglandin biosynthesis in Sinocyclocheilus anshuiensis

Class: Lipid metabolism. Proteins placed by automatic annotation (unreviewed entries).

Member: prostaglandin-E synthase (EC 5.3.99.3). Genes: LOC107667902 (A0A671KEM1), LOC107667550 (A0A671PY97)
  prostaglandin H2 = prostaglandin E2 [RHEA:12893]
  prostaglandin H2 = (12S)-hydroxy-(5Z,8E,10E)-heptadecatrienoate + malonaldehyde [RHEA:48644]
Member. Genes: LOC107699776 (A0A671M9I6), LOC107682411 (A0A671MQ30), LOC107693741 (A0A671P5M1), LOC107696154 (A0A671PGY5)
  (9Z,12Z)-octadecadienoate + AH2 + O2 = (9R)-hydroxy-(10E,12Z)-octadecadienoate + A + H2O [RHEA:75447]
  (9Z,12Z)-octadecadienoate + AH2 + O2 = (13S)-hydroxy-(9Z,11E)-octadecadienoate + A + H2O [RHEA:75451]
  (9Z,12Z)-octadecadienoate + AH2 + O2 = (13R)-hydroxy-(9Z,11E)-octadecadienoate + A + H2O [RHEA:75455]
  (9Z,12Z)-octadecadienoate + AH2 + O2 = (9S)-hydroxy-(10E,12Z)-octadecadienoate + A + H2O [RHEA:75459]
Member. Genes: LOC107699776 (A0A671MB13), LOC107677761 (A0A671NEZ8), LOC107696154 (A0A671PBL2), LOC107698381 (A0A671Q855)
  (9Z,12Z)-octadecadienoate + AH2 + O2 = (9R)-hydroxy-(10E,12Z)-octadecadienoate + A + H2O [RHEA:75447]
  (9Z,12Z)-octadecadienoate + AH2 + O2 = (9S)-hydroxy-(10E,12Z)-octadecadienoate + A + H2O [RHEA:75459]
  (9Z,12Z)-octadecadienoate + AH2 + O2 = (13S)-hydroxy-(9Z,11E)-octadecadienoate + A + H2O [RHEA:75451]
  (9Z,12Z)-octadecadienoate + AH2 + O2 = (13R)-hydroxy-(9Z,11E)-octadecadienoate + A + H2O [RHEA:75455]
Member. Genes: LOC107699776 (A0A671M8N7), LOC107677761 (A0A671NF37), LOC107698381 (A0A671Q8R1), ptgs1 (A0A671RC12)
  (9Z,12Z)-octadecadienoate + AH2 + O2 = (13S)-hydroxy-(9Z,11E)-octadecadienoate + A + H2O [RHEA:75451]
  (9Z,12Z)-octadecadienoate + AH2 + O2 = (13R)-hydroxy-(9Z,11E)-octadecadienoate + A + H2O [RHEA:75455]
  (9Z,12Z)-octadecadienoate + AH2 + O2 = (9R)-hydroxy-(10E,12Z)-octadecadienoate + A + H2O [RHEA:75447]
  (9Z,12Z)-octadecadienoate + AH2 + O2 = (9S)-hydroxy-(10E,12Z)-octadecadienoate + A + H2O [RHEA:75459]
Member. Genes: LOC107699776 (A0A671M9A5), LOC107677761 (A0A671NE43), LOC107693741 (A0A671P5C9), LOC107696154 (A0A671P9J1), ptgs1 (A0A671RCD4)
  (9Z,12Z)-octadecadienoate + AH2 + O2 = (13S)-hydroxy-(9Z,11E)-octadecadienoate + A + H2O [RHEA:75451]
  (9Z,12Z)-octadecadienoate + AH2 + O2 = (13R)-hydroxy-(9Z,11E)-octadecadienoate + A + H2O [RHEA:75455]
  (9Z,12Z)-octadecadienoate + AH2 + O2 = (9S)-hydroxy-(10E,12Z)-octadecadienoate + A + H2O [RHEA:75459]
  (9Z,12Z)-octadecadienoate + AH2 + O2 = (9R)-hydroxy-(10E,12Z)-octadecadienoate + A + H2O [RHEA:75447]
Member. Genes: LOC107699776 (A0A671MCS1), LOC107677761 (A0A671NEZ1), LOC107693741 (A0A671P5M6), LOC107696154 (A0A671PCX6), LOC107698381 (A0A671QB55), ptgs1 (A0A671RCI9)
  (9Z,12Z)-octadecadienoate + AH2 + O2 = (9S)-hydroxy-(10E,12Z)-octadecadienoate + A + H2O [RHEA:75459]
  (9Z,12Z)-octadecadienoate + AH2 + O2 = (9R)-hydroxy-(10E,12Z)-octadecadienoate + A + H2O [RHEA:75447]
  (9Z,12Z)-octadecadienoate + AH2 + O2 = (13S)-hydroxy-(9Z,11E)-octadecadienoate + A + H2O [RHEA:75451]
  (9Z,12Z)-octadecadienoate + AH2 + O2 = (13R)-hydroxy-(9Z,11E)-octadecadienoate + A + H2O [RHEA:75455]
Member. Genes: LOC107677761 (A0A671NIM2), LOC107696154 (A0A671P9I9), LOC107698381 (A0A671QDB3)
  (9Z,12Z)-octadecadienoate + AH2 + O2 = (9S)-hydroxy-(10E,12Z)-octadecadienoate + A + H2O [RHEA:75459]
  (9Z,12Z)-octadecadienoate + AH2 + O2 = (13S)-hydroxy-(9Z,11E)-octadecadienoate + A + H2O [RHEA:75451]
  (9Z,12Z)-octadecadienoate + AH2 + O2 = (13R)-hydroxy-(9Z,11E)-octadecadienoate + A + H2O [RHEA:75455]
  (9Z,12Z)-octadecadienoate + AH2 + O2 = (9R)-hydroxy-(10E,12Z)-octadecadienoate + A + H2O [RHEA:75447]
